# Pyruvate metabolism - Nitrogeniibacter mangrovi
KEGG pathway azq00620
Organism: Nitrogeniibacter mangrovi (Prokaryotes > Bacteria > Betaproteobacteria > Nitrogeniibacter)
Derived from the reference map by orthology, which does not show that the pathway is active here.
Class: Metabolism > Carbohydrate metabolism

[Pyruvate oxidation, pyruvate => acetyl-CoA (module M00307, complete in this genome)]
(1) Pyruvate + Thiamin diphosphate => 2-(alpha-Hydroxyethyl)thiamine diphosphate. Pyruvate + Thiamin diphosphate <=> 2-(alpha-Hydroxyethyl)thiamine diphosphate + CO2 (R00014, EC 1.2.4.1). Catalysed by pyruvate dehydrogenase E1 component: aceE (G3580_13770).
(2) 2-(alpha-Hydroxyethyl)thiamine diphosphate + Enzyme N6-(lipoyl)lysine <=> [Dihydrolipoyllysine-residue acetyltransferase] S-acetyldihydrolipoyllysine + Thiamin diphosphate (R03270, EC 1.2.4.1). Catalysed by pyruvate dehydrogenase E1 component: aceE.
(3) [Dihydrolipoyllysine-residue acetyltransferase] S-acetyldihydrolipoyllysine <=> Acetyl-CoA + Enzyme N6-(dihydrolipoyl)lysine. Acetyl-CoA + Enzyme N6-(dihydrolipoyl)lysine <=> CoA + [Dihydrolipoyllysine-residue acetyltransferase] S-acetyldihydrolipoyllysine (R02569, EC 2.3.1.12). Catalysed by pyruvate dehydrogenase E2 component (dihydrolipoyllysine-residue acetyltransferase): G3580_04380, aceF (G3580_13775).
Alternative to steps 1-3: Pyruvate => Acetyl-CoA. Pyruvate + CoA + NAD+ <=> Acetyl-CoA + CO2 + NADH + H+ (R00209, EC 1.2.1.104). Catalysed by pyruvate dehydrogenase E1 component: aceE; dihydrolipoyl dehydrogenase: lpdA (G3580_04405), lpdA (G3580_08825), lpdA (G3580_13780); pyruvate dehydrogenase E2 component (dihydrolipoyllysine-residue acetyltransferase): G3580_04380, aceF.
(4) Enzyme N6-(dihydrolipoyl)lysine <=> Enzyme N6-(lipoyl)lysine. Enzyme N6-(dihydrolipoyl)lysine + NAD+ <=> Enzyme N6-(lipoyl)lysine + NADH + H+ (R07618, EC 1.8.1.4). Catalysed by dihydrolipoyl dehydrogenase: lpdA.

[Phosphate acetyltransferase-acetate kinase pathway, acetyl-CoA => acetate (module M00579, complete in this genome)]
(1) Acetyl-CoA <=> Acetyl phosphate. Acetyl-CoA + Orthophosphate <=> CoA + Acetyl phosphate (R00230, EC 2.3.1.8). Catalysed by phosphate acetyltransferase: G3580_03580.
(2) Acetyl phosphate <=> Acetate. ATP + Acetate <=> ADP + Acetyl phosphate (R00315, EC 2.7.2.1). Catalysed by acetate kinase: G3580_03575.

[CAM (Crassulacean acid metabolism), dark (module M00168, complete in this genome)]
(1) Phosphoenolpyruvate + CO2 => Oxaloacetate. Orthophosphate + Oxaloacetate <=> H2O + Phosphoenolpyruvate + CO2 (R00345, EC 4.1.1.31). Catalysed by phosphoenolpyruvate carboxylase: ppc (G3580_05455).
(2) Oxaloacetate <=> (S)-Malate. (S)-Malate + NAD+ <=> Oxaloacetate + NADH + H+ (R00342, EC 1.1.1.37). Catalysed by malate dehydrogenase: G3580_08775.

[Further reactions]
(S)-Malate <=> Pyruvate + CO2. (S)-Malate + NADP+ <=> Pyruvate + CO2 + NADPH + H+ (R00216, EC 1.1.1.40). Catalysed by malate dehydrogenase (oxaloacetate-decarboxylating)(NADP+): G3580_15655, G3580_15955.
Pyruvate <=> Phosphoenolpyruvate. ATP + Pyruvate + H2O <=> AMP + Phosphoenolpyruvate + Orthophosphate (R00199, EC 2.7.9.2). Catalysed by pyruvate, water dikinase: ppsA (G3580_09545).
Phosphoenolpyruvate => Pyruvate. ATP + Pyruvate <=> ADP + Phosphoenolpyruvate (R00200, EC 2.7.1.40). Catalysed by pyruvate kinase: pyk (G3580_05630).
Acetyl phosphate => Acetate. Acetyl phosphate + H2O <=> Acetate + Orthophosphate (R00317, EC 3.6.1.7). Catalysed by acylphosphatase: G3580_15565.
Acetate <=> Acetyl adenylate. ATP + Acetate <=> Diphosphate + Acetyl adenylate (R00316, EC 6.2.1.1). Catalysed by acetyl-CoA synthetase: G3580_00130, G3580_12825, G3580_13600, acs (G3580_15480).
Acetyl adenylate <=> Acetyl-CoA. Acetyl adenylate + CoA <=> AMP + Acetyl-CoA (R00236, EC 6.2.1.1). Catalysed by acetyl-CoA synthetase: G3580_00130, G3580_12825, G3580_13600, acs.
Acetyl-CoA => Acetoacetyl-CoA. 2 Acetyl-CoA <=> CoA + Acetoacetyl-CoA (R00238, EC 2.3.1.9). Catalysed by acetyl-CoA C-acetyltransferase: G3580_01355, G3580_02270, G3580_03205, G3580_11615.
Acetyl-CoA => (R)-2-Hydroxybutane-1,2,4-tricarboxylate. Acetyl-CoA + H2O + 2-Oxoglutarate <=> (R)-2-Hydroxybutane-1,2,4-tricarboxylate + CoA (R00271, EC 2.3.3.14). Catalysed by homocitrate synthase NifV: nifV (G3580_19130).
Acetyl-CoA => (S)-Malate. (S)-Malate + CoA <=> Acetyl-CoA + H2O + Glyoxylate (R00472, EC 2.3.3.9). Catalysed by malate synthase: G3580_17210.
Pyruvate => Oxaloacetate. ATP + Pyruvate + HCO3- <=> ADP + Orthophosphate + Oxaloacetate (R00344, EC 6.4.1.1). Catalysed by pyruvate carboxylase: G3580_00230.
Pyruvate => Acetate. Pyruvate + Ubiquinone + H2O <=> Acetate + Ubiquinol + CO2 (R03145, EC 1.2.5.1). Catalysed by pyruvate dehydrogenase (quinone): G3580_16765.
Acetyl-CoA => Malonyl-CoA. ATP + Acetyl-CoA + HCO3- <=> ADP + Orthophosphate + Malonyl-CoA (R00742, EC 6.4.1.2). Catalysed by acetyl-CoA carboxylase, biotin carboxylase subunit: accC (G3580_04775); acetyl-CoA carboxylase carboxyl transferase subunit alpha: G3580_13725; acetyl-CoA carboxylase carboxyl transferase subunit beta: G3580_11370; acetyl-CoA carboxylase biotin carboxyl carrier protein: G3580_04780.
Acetyl-CoA <=> Acetate. Acetyl-CoA + Propanoate <=> Acetate + Propanoyl-CoA (R00928, EC 2.8.3.1). Catalysed by propionate CoA-transferase: G3580_17170.
Acetyl-CoA => alpha-Isopropylmalate. alpha-Isopropylmalate + CoA <=> Acetyl-CoA + 3-Methyl-2-oxobutanoic acid + H2O (R01213, EC 2.3.3.13). Catalysed by 2-isopropylmalate synthase: G3580_06355, leuA (G3580_17125).
Phosphoenolpyruvate => Pyruvate. Nucleoside triphosphate + Pyruvate <=> NDP + Phosphoenolpyruvate (R02320, EC 2.7.1.40). Catalysed by pyruvate kinase: pyk.
Oxaloacetate <=> Phosphoenolpyruvate. GTP + Oxaloacetate <=> GDP + Phosphoenolpyruvate + CO2 (R00431, EC 4.1.1.32). Catalysed by phosphoenolpyruvate carboxykinase (GTP): G3580_15960.
Oxaloacetate <=> Phosphoenolpyruvate. ITP + Oxaloacetate <=> IDP + Phosphoenolpyruvate + CO2 (R00726, EC 4.1.1.32). Catalysed by phosphoenolpyruvate carboxykinase (GTP): G3580_15960.
(S)-Malate <=> Fumarate. (S)-Malate <=> Fumarate + H2O (R01082, EC 4.2.1.2). Catalysed by fumarate hydratase, class I: G3580_15485; fumarate hydratase, class II: fumC (G3580_05265).
Acetaldehyde <=> Acetyl-CoA. Acetaldehyde + CoA + NAD+ <=> Acetyl-CoA + NADH + H+ (R00228, EC 1.2.1.10). Catalysed by acetaldehyde/propanal dehydrogenase: G3580_00545, G3580_08275.
Acetaldehyde <=> Acetate. Acetaldehyde + NAD+ + H2O <=> Acetate + NADH + H+ (R00710, EC 1.2.1.3). Catalysed by aldehyde dehydrogenase (NAD+): G3580_12775.
Acetaldehyde <=> Acetate. Acetaldehyde + NADP+ + H2O <=> Acetate + NADPH + H+ (R00711, EC 1.2.1.-). Catalysed by aldehyde dehydrogenase: G3580_07470.
Ethanol <=> Acetaldehyde. Ethanol + NAD+ <=> Acetaldehyde + NADH + H+ (R00754, EC 1.1.1.1). Catalysed by S-(hydroxymethyl)glutathione dehydrogenase / alcohol dehydrogenase: G3580_19630; alcohol dehydrogenase, propanol-preferring: G3580_07840.
(R)-S-Lactoylglutathione => (R)-Lactate. (R)-S-Lactoylglutathione + H2O <=> Glutathione + (R)-Lactate (R01736, EC 3.1.2.6). Catalysed by hydroxyacylglutathione hydrolase: G3580_01490, gloB (G3580_10650).
Methylglyoxal => Pyruvate. Methylglyoxal + NAD+ + H2O <=> Pyruvate + NADH + H+ (R00203, EC 1.2.1.22). Catalysed by lactaldehyde dehydrogenase / glycolaldehyde dehydrogenase: aldA (G3580_17495).
(S)-Lactaldehyde => (S)-Lactate. (S)-Lactaldehyde + NAD+ + H2O <=> (S)-Lactate + NADH + H+ (R01446, EC 1.2.1.22). Catalysed by lactaldehyde dehydrogenase / glycolaldehyde dehydrogenase: aldA.
(R)-S-Lactoylglutathione <=> Methylglyoxal. (R)-S-Lactoylglutathione <=> Glutathione + Methylglyoxal (R02530, EC 4.4.1.5). Catalysed by lactoylglutathione lyase: gloA (G3580_15790), G3580_16970.
Ethanol <=> Acetaldehyde. Ethanol + 2 Ferricytochrome c <=> 2 Ferrocytochrome c + Acetaldehyde + 2 H+ (R05198, EC 1.1.2.8). Catalysed by alcohol dehydrogenase (cytochrome c): G3580_01005, G3580_01345, G3580_04330, G3580_04350, G3580_07425, G3580_17510.

[Modules complete in this genome]
Phosphate acetyltransferase-acetate kinase pathway, acetyl-CoA => acetate (M00579)
CAM (Crassulacean acid metabolism), dark (M00168)
Pyruvate oxidation, pyruvate => acetyl-CoA (M00307)
